AGORA2 Schlesneria paludicola DSM 18645: Lysine metabolism
Organism: Schlesneria paludicola DSM 18645
12 reactions and 16 genes.

1. 4-hydroxy-tetrahydrodipicolinate synthase (4HTHDS)
   L-Aspartate 4-semialdehyde + Pyruvate ⇌ 4-hydroxy-tetrahydrodipicolinate + H2O + H+  (cytosol)
   Genes: 1123242.3.3529.peg or 1123242.3.3573.peg or 1123242.3.4969.peg or 1123242.3.6302.peg or 1123242.3.7040.peg

2. 4-hydroxy-tetrahydrodipicolinate reductase (4HTHDR)
   4-hydroxy-tetrahydrodipicolinate + H+ + NADH ⇌ H2O + NAD+ + 2,3,4,5-Tetrahydrodipicolinate  (cytosol)
   Genes: 1123242.3.1716.peg

3. L,L-diaminopimelate aminotransferase (26DAPLLAT), EC 2.6.1.83
   LL-2,6-Diaminoheptanedioate + 2-Oxoglutarate ⇌ L-glutamate + H2O + H+ + 2,3,4,5-Tetrahydrodipicolinate  (cytosol)
   Genes: g.24393.CDS.325
   MetaNetX MNXR33992

4. Acetyl-L,L-diaminopimelate aminotransferase (ACEDIPIT), EC 2.6.1.-
   2-Oxoglutarate + N6-Acetyl-LL-2,6-diaminoheptanedioate ⇌ N Acetyl L 2 amino 6 oxopimelate + L-glutamate  (cytosol)
   Genes: 1123242.3.2313.peg
   MetaNetX MNXR36038

5. Dihydrodipicolinate reductase (NADPH), reversible (DHDPRyr), EC 1.3.1.26
   2,3-Dihydrodipicolinate + H+ + NADPH ⇌ NADP+ + 2,3,4,5-Tetrahydrodipicolinate  (cytosol)

6. Lysine biosynthesis AAA pathway 2/AcetylCoA to Lysine (ACCOALYS2)
   N2-Acetyl-L-aminoadipyl-delta-phosphate + NADPH → N2-Acetyl-L-aminoadipate semialdehyde + NADP+ + phosphate  (cytosol)
   Genes: g.24393.CDS.3875
   MetaNetX MNXR22677

7. N-acetyl-L,L-diaminopimelate deacetylase (DAPDA), EC 3.5.1.47
   H2O + N6-Acetyl-LL-2,6-diaminoheptanedioate ⇌ LL-2,6-Diaminoheptanedioate + Acetate  (cytosol)
   Genes: 1123242.3.6627_17.peg
   MetaNetX MNXR6536

8. diaminopimelate epimerase (DAPE), EC 5.1.1.7
   LL-2,6-Diaminoheptanedioate ⇌ meso-2,6-Diaminoheptanedioate  (cytosol)
   Genes: g.24393.CDS.6074
   MetaNetX MNXR1432

9. diaminopimelate decarboxylase (DAPDC), EC 4.1.1.20
   meso-2,6-Diaminoheptanedioate + H+ → CO2 + L-lysine  (cytosol)
   Genes: g.24393.CDS.3378 or g.24393.CDS.3169
   MetaNetX MNXR1430

10. lysine decarboxylase (LYSDC), EC 4.1.1.18
   H+ + L-lysine → 1,5-Diaminopentane + CO2  (cytosol)
   Genes: g.24393.CDS.6306
   MetaNetX MNXR3346

11. N6-(L-1,3-Dicarboxypropyl)-L-lysine:NAD+ oxidoreductase (SACCD2), EC 1.5.1.7
   H2O + NAD+ + L-saccharopinate(1-) ⇌ 2-Oxoglutarate + H+ + L-lysine + NADH  (cytosol)
   Genes: g.24393.CDS.3967
   MetaNetX MNXR4761

12. L-2-Amino-6-oxopimelate conversion to 2,3,4,5-Tetrahydrodipicolinate (spontaneous) (L2A6ODs)
   L-2-Amino-6-oxopimelate → H2O + H+ + 2,3,4,5-Tetrahydrodipicolinate  (cytosol)
   Genes: 1123242.3.942_12.peg
   MetaNetX MNXR15641